L-methionine biosynthesis via de novo pathway in Aspergillus felis

Class: Amino-acid biosynthesis. Proteins placed by automatic annotation (unreviewed entries).

Sub-pathway: L-homoserine from L-aspartate
Step 3 of 3: homoserine dehydrogenase (EC 1.1.1.3). Genes: CNMCM7691_002398 (A0A8H6UKM6)
  L-homoserine + NADP(+) = L-aspartate 4-semialdehyde + NADPH + H(+) [RHEA:15761]

Not placed at a step:
Other members. Genes: CNMCM7691_009759 (A0A8H6V2N9)
